Pathway: Flavonoid biosynthesis - Hevea brasiliensis (rubber tree)
KEGG pathway hbr00941
Organism: Hevea brasiliensis (rubber tree) (Eukaryotes > Plants > Eudicots > Spurge family)
The steps and any description are KEGG's general ones. This genome's genes are matched to them by orthology.
Class: Metabolism > Biosynthesis of other secondary metabolites

Flavonoid biosynthesis, naringenin => pelargonidin (module M00138, complete in this genome)
1. Naringenin => Dihydrokaempferol. Naringenin + 2-Oxoglutarate + Oxygen <=> Dihydrokaempferol + Succinate + CO2 (R02444, EC 1.14.11.9). Catalysed by naringenin 3-dioxygenase: 110642838, 110641151.
2. Dihydrokaempferol => cis-3,4-Leucopelargonidin. cis-3,4-Leucopelargonidin + NADP+ <=> Dihydrokaempferol + NADPH + H+ (R03123, EC 1.1.1.219). Catalysed by bifunctional dihydroflavonol 4-reductase/flavanone 4-reductase: 110655218, 110655234, 110638079, 110638080, 110638081.
3. cis-3,4-Leucopelargonidin => Pelargonidin. cis-3,4-Leucopelargonidin + 2-Oxoglutarate + Oxygen <=> Pelargonidin + Succinate + CO2 + 2 H2O (R04276, EC 1.14.20.4). Catalysed by anthocyanidin synthase: 110652792, 110651918, 110640000.

Flavanone biosynthesis, p-coumaroyl-CoA => liquiritigenin (module M00940, complete in this genome)
1. p-Coumaroyl-CoA => Isoliquiritigenin. p-Coumaroyl-CoA + 3 Malonyl-CoA + NADPH + H+ <=> Isoliquiritigenin + 4 CoA + 3 CO2 + NADP+ + H2O (R06568, EC 2.3.1.170). Catalysed by chalcone synthase: 110648892, 110640364, 110638830, 110641350, 110633200; chalcone reductase: 110647757.
2. Isoliquiritigenin <=> Liquiritigenin (R06556, EC 5.5.1.6). Catalysed by chalcone isomerase: 110668057, 110651405, 110633904.

Further reactions
  Naringenin => Eriodictyol. Naringenin + [Reduced NADPH---hemoprotein reductase] + Oxygen <=> Eriodictyol + [Oxidized NADPH---hemoprotein reductase] + H2O (R02442, EC 1.14.14.81, 1.14.14.82). Catalysed by flavonoid 3'-monooxygenase: 110636257, 110635515; flavonoid 3',5'-hydroxylase: 110653348.
  Luteolin => Tricetin. Luteolin + [Reduced NADPH---hemoprotein reductase] + Oxygen <=> Tricetin + [Oxidized NADPH---hemoprotein reductase] + H2O (R10260, EC 1.14.14.81). Catalysed by flavonoid 3',5'-hydroxylase: 110653348.
  Eriodictyol => Taxifolin. Eriodictyol + 2-Oxoglutarate + Oxygen <=> Taxifolin + Succinate + CO2 (R03640, EC 1.14.11.9). Catalysed by naringenin 3-dioxygenase: 110642838, 110641151.
  Taxifolin => Quercetin. Taxifolin + 2-Oxoglutarate + Oxygen <=> Quercetin + Succinate + CO2 + H2O (R02160, EC 1.14.20.6). Catalysed by flavonol synthase: 110654972, 110655043, 110665573.
  Quercetin => Myricetin. Quercetin + [Reduced NADPH---hemoprotein reductase] + Oxygen <=> Myricetin + [Oxidized NADPH---hemoprotein reductase] + H2O (R10258, EC 1.14.14.81). Catalysed by flavonoid 3',5'-hydroxylase: 110653348.
  Taxifolin => Leucocyanidin. Leucocyanidin + NADP+ <=> Taxifolin + NADPH + H+ (R03636, EC 1.1.1.219). Catalysed by bifunctional dihydroflavonol 4-reductase/flavanone 4-reductase: 110655218, 110655234, 110638079, 110638080, 110638081.
  Leucocyanidin => Cyanidin. Cyanidin + Succinate + CO2 + 2 H2O <=> Leucocyanidin + 2-Oxoglutarate + Oxygen + H+ (R05036, EC 1.14.20.4). Catalysed by anthocyanidin synthase: 110652792, 110651918, 110640000.
  Cyanidin => (-)-Epicatechin. (-)-Epicatechin + 2 NADP+ <=> Cyanidin + 2 NADPH + H+ (R06542, EC 1.3.1.77). Catalysed by anthocyanidin reductase: 110658083.
  Leucocyanidin => Taxifolin. Leucocyanidin + 2-Oxoglutarate + Oxygen <=> Taxifolin + Succinate + CO2 + H2O (R05723, EC 1.14.20.4). Catalysed by anthocyanidin synthase: 110652792, 110651918, 110640000.
  Taxifolin => Dihydromyricetin. Taxifolin + [Reduced NADPH---hemoprotein reductase] + Oxygen <=> Dihydromyricetin + [Oxidized NADPH---hemoprotein reductase] + H2O (R03639, EC 1.14.14.81). Catalysed by flavonoid 3',5'-hydroxylase: 110653348.
  Dihydromyricetin => Leucodelphinidin. Leucodelphinidin + NADP+ <=> Dihydromyricetin + NADPH + H+ (R05038, EC 1.1.1.219). Catalysed by bifunctional dihydroflavonol 4-reductase/flavanone 4-reductase: 110655218, 110655234, 110638079, 110638080, 110638081.
  Leucodelphinidin => Delphinidin. Delphinidin + Succinate + CO2 + 2 H2O <=> Leucodelphinidin + 2-Oxoglutarate + Oxygen + H+ (R05037, EC 1.14.20.4). Catalysed by anthocyanidin synthase: 110652792, 110651918, 110640000.
  Delphinidin => (-)-Epigallocatechin. (-)-Epigallocatechin + 2 NADP+ <=> Delphinidin + 2 NADPH + H+ (R06543, EC 1.3.1.77). Catalysed by anthocyanidin reductase: 110658083.
  Leucodelphinidin => (+)-Gallocatechin. Leucodelphinidin + NADPH + H+ <=> (+)-Gallocatechin + NADP+ + H2O (R06533, EC 1.17.1.3). Catalysed by leucoanthocyanidin reductase: 110649288, 110666021.
  Dihydromyricetin => Myricetin. Dihydromyricetin + 2-Oxoglutarate + Oxygen <=> Myricetin + Succinate + CO2 + H2O (R06539, EC 1.14.20.6). Catalysed by flavonol synthase: 110654972, 110655043, 110665573.
  Leucocyanidin => (+)-Catechin. Leucocyanidin + NADPH + H+ <=> (+)-Catechin + NADP+ + H2O (R06532, EC 1.17.1.3). Catalysed by leucoanthocyanidin reductase: 110649288, 110666021.
  Eriodictyol => Luteoforol. Luteoforol + NADP+ <=> Eriodictyol + NADPH + H+ (R04901, EC 1.1.1.234). Catalysed by bifunctional dihydroflavonol 4-reductase/flavanone 4-reductase: 110655218, 110655234, 110638079, 110638080, 110638081.
  Eriodictyol => Pentahydroxyflavanone. Eriodictyol + [Reduced NADPH---hemoprotein reductase] + Oxygen <=> Pentahydroxyflavanone + [Oxidized NADPH---hemoprotein reductase] + H2O (R04902, EC 1.14.14.81). Catalysed by flavonoid 3',5'-hydroxylase: 110653348.
  Pentahydroxyflavanone => Dihydromyricetin. Pentahydroxyflavanone + 2-Oxoglutarate + Oxygen <=> Dihydromyricetin + Succinate + CO2 (R05039, EC 1.14.11.9). Catalysed by naringenin 3-dioxygenase: 110642838, 110641151.
  Eriodictyol => Luteolin. Eriodictyol + [Reduced NADPH---hemoprotein reductase] + Oxygen <=> Luteolin + [Oxidized NADPH---hemoprotein reductase] + 2 H2O (R12279, EC 1.14.19.76). Catalysed by flavone synthase II: 110637536, 110670394, 110639710.
  Apigenin => Luteolin. Apigenin + [Reduced NADPH---hemoprotein reductase] + Oxygen <=> Luteolin + [Oxidized NADPH---hemoprotein reductase] + H2O (R06537, EC 1.14.14.81, 1.14.14.82). Catalysed by flavonoid 3'-monooxygenase: 110636257, 110635515; flavonoid 3',5'-hydroxylase: 110653348.
  Naringenin => Apiforol. Naringenin + NADPH + H+ <=> Apiforol + NADP+ (R06610, EC 1.1.1.234). Catalysed by bifunctional dihydroflavonol 4-reductase/flavanone 4-reductase: 110655218, 110655234, 110638079, 110638080, 110638081.
  Naringenin => Apigenin. Naringenin + [Reduced NADPH---hemoprotein reductase] + Oxygen <=> Apigenin + [Oxidized NADPH---hemoprotein reductase] + 2 H2O (R12278, EC 1.14.19.76). Catalysed by flavone synthase II: 110637536, 110670394, 110639710.
  Dihydrokaempferol => Taxifolin. Dihydrokaempferol + [Reduced NADPH---hemoprotein reductase] + Oxygen <=> Taxifolin + [Oxidized NADPH---hemoprotein reductase] + H2O (R03124, EC 1.14.14.81, 1.14.14.82). Catalysed by flavonoid 3'-monooxygenase: 110636257, 110635515; flavonoid 3',5'-hydroxylase: 110653348.
  Dihydrokaempferol => Kaempferol. Dihydrokaempferol + 2-Oxoglutarate + Oxygen <=> Kaempferol + Succinate + CO2 + H2O (R03126, EC 1.14.20.6). Catalysed by flavonol synthase: 110654972, 110655043, 110665573.
  Kaempferol => Quercetin. Kaempferol + [Reduced NADPH---hemoprotein reductase] + Oxygen <=> Quercetin + [Oxidized NADPH---hemoprotein reductase] + H2O (R06538, EC 1.14.14.81, 1.14.14.82). Catalysed by flavonoid 3'-monooxygenase: 110636257, 110635515; flavonoid 3',5'-hydroxylase: 110653348.
  cis-3,4-Leucopelargonidin => Dihydrokaempferol. cis-3,4-Leucopelargonidin + 2-Oxoglutarate + Oxygen <=> Dihydrokaempferol + Succinate + CO2 + H2O (R06540, EC 1.14.20.4). Catalysed by anthocyanidin synthase: 110652792, 110651918, 110640000.
  cis-3,4-Leucopelargonidin => Afzelechin. cis-3,4-Leucopelargonidin + NADPH + H+ <=> Afzelechin + NADP+ + H2O (R06615, EC 1.17.1.3). Catalysed by leucoanthocyanidin reductase: 110649288, 110666021.
  Pelargonidin => (-)-Epiafzelechin. (-)-Epiafzelechin + 2 NADP+ <=> Pelargonidin + 2 NADPH + H+ (R06541, EC 1.3.1.77). Catalysed by anthocyanidin reductase: 110658083.
  p-Coumaroyl-CoA => Naringenin chalcone. p-Coumaroyl-CoA + 3 Malonyl-CoA <=> Naringenin chalcone + 4 CoA + 3 CO2 (R01613, EC 2.3.1.74). Catalysed by chalcone synthase: 110648892, 110640364, 110638830, 110641350, 110633200.
  Naringenin chalcone => Naringenin. Naringenin <=> Naringenin chalcone (R02446, EC 5.5.1.6). Catalysed by chalcone isomerase: 110668057, 110651405, 110633904.
  p-Coumaroyl-CoA => 4-Coumaroylshikimate. p-Coumaroyl-CoA + Shikimate <=> CoA + 4-Coumaroylshikimate (R02416, EC 2.3.1.133). Catalysed by shikimate O-hydroxycinnamoyltransferase: 110636943, 110639542, 110639547, 110640502, 110667245, 110667246, 110667252, 110673296, 110651820, 110668544, 110672657, 110650078, 110655483, 110665296, 110660132, 110666591, 110666593, 110632801, 110634043, 110642610, 110642702.
  4-Coumaroylshikimate => 5-O-Caffeoylshikimic acid. 4-Coumaroylshikimate + [Reduced NADPH---hemoprotein reductase] + Oxygen <=> 5-O-Caffeoylshikimic acid + [Oxidized NADPH---hemoprotein reductase] + H2O (R06582, EC 1.14.14.96). Catalysed by 5-O-(4-coumaroyl)-D-quinate 3'-monooxygenase: 110668477.
  5-O-Caffeoylshikimic acid => Caffeoyl-CoA. 5-O-Caffeoylshikimic acid + CoA <=> Caffeoyl-CoA + Shikimate (R07433, EC 2.3.1.133). Catalysed by shikimate O-hydroxycinnamoyltransferase: 110636943, 110639542, 110639547, 110640502, 110667245, 110667246, 110667252, 110673296, 110651820, 110668544, 110672657, 110650078, 110655483, 110665296, 110660132, 110666591, 110666593, 110632801, 110634043, 110642610, 110642702.
  Caffeoyl-CoA => Feruloyl-CoA. S-Adenosyl-L-methionine + Caffeoyl-CoA <=> S-Adenosyl-L-homocysteine + Feruloyl-CoA (R01942, EC 2.1.1.104). Catalysed by caffeoyl-CoA O-methyltransferase: 110633683, 110633385, 110634071, 110634084, 110635872, 110641698, 110645232, 110645234, 110647281, 110647282, 110667357, 110668325.
  Feruloyl-CoA => Homoeriodictyol chalcone. Feruloyl-CoA + 3 Malonyl-CoA <=> Homoeriodictyol chalcone + 4 CoA + 3 CO2 (R07989, EC 2.3.1.74). Catalysed by chalcone synthase: 110648892, 110640364, 110638830, 110641350, 110633200.
  Caffeoyl-CoA => Eriodictyol chalcone. Caffeoyl-CoA + 3 Malonyl-CoA <=> Eriodictyol chalcone + 4 CoA + 3 CO2 (R07988, EC 2.3.1.74). Catalysed by chalcone synthase: 110648892, 110640364, 110638830, 110641350, 110633200.
  p-Coumaroyl-CoA => p-Coumaroyl quinic acid. p-Coumaroyl-CoA + Quinate <=> CoA + p-Coumaroyl quinic acid (R07432, EC 2.3.1.133). Catalysed by shikimate O-hydroxycinnamoyltransferase: 110636943, 110639542, 110639547, 110640502, 110667245, 110667246, 110667252, 110673296, 110651820, 110668544, 110672657, 110650078, 110655483, 110665296, 110660132, 110666591, 110666593, 110632801, 110634043, 110642610, 110642702.
  p-Coumaroyl quinic acid => Chlorogenate. p-Coumaroyl quinic acid + [Reduced NADPH---hemoprotein reductase] + Oxygen <=> Chlorogenate + [Oxidized NADPH---hemoprotein reductase] + H2O (R04342, EC 1.14.14.96). Catalysed by 5-O-(4-coumaroyl)-D-quinate 3'-monooxygenase: 110668477.
  Chlorogenate => Caffeoyl-CoA. Caffeoyl-CoA + Quinate <=> CoA + Chlorogenate (R01945, EC 2.3.1.133). Catalysed by shikimate O-hydroxycinnamoyltransferase: 110636943, 110639542, 110639547, 110640502, 110667245, 110667246, 110667252, 110673296, 110651820, 110668544, 110672657, 110650078, 110655483, 110665296, 110660132, 110666591, 110666593, 110632801, 110634043, 110642610, 110642702.
  Dihydro-4-coumaroyl-CoA => Phloretin. Dihydro-4-coumaroyl-CoA + 3 Malonyl-CoA <=> Phloretin + 4 CoA + 3 CO2 (R12117, EC 2.3.1.74). Catalysed by chalcone synthase: 110648892, 110640364, 110638830, 110641350, 110633200.
  Phloretin => Phlorizin. UDP-glucose + Phloretin <=> UDP + Phlorizin (R12088, EC 2.4.1.357). Catalysed by phlorizin synthase: 110642627, 110669034.
  Butein <=> Butin (R07995, EC 5.5.1.6). Catalysed by chalcone isomerase: 110668057, 110651405, 110633904.
  Butin => Fustin. Butin + 2-Oxoglutarate + Oxygen <=> Fustin + Succinate + CO2 (R07997, EC 1.14.11.9). Catalysed by naringenin 3-dioxygenase: 110642838, 110641151.
  Fustin => Fisetinidol-4beta-ol. Fisetinidol-4beta-ol + NADP+ <=> Fustin + NADPH + H+ (R07999, EC 1.1.1.219). Catalysed by bifunctional dihydroflavonol 4-reductase/flavanone 4-reductase: 110655218, 110655234, 110638079, 110638080, 110638081.
  Liquiritigenin => Garbanzol. Liquiritigenin + 2-Oxoglutarate + Oxygen <=> Garbanzol + Succinate + CO2 (R07996, EC 1.14.11.9). Catalysed by naringenin 3-dioxygenase: 110642838, 110641151.
  Garbanzol => 5-Deoxyleucopelargonidin. 5-Deoxyleucopelargonidin + NADP+ <=> Garbanzol + NADPH + H+ (R07998, EC 1.1.1.219). Catalysed by bifunctional dihydroflavonol 4-reductase/flavanone 4-reductase: 110655218, 110655234, 110638079, 110638080, 110638081.
  Garbanzol => Fustin. Garbanzol + [Reduced NADPH---hemoprotein reductase] + Oxygen <=> Fustin + [Oxidized NADPH---hemoprotein reductase] + H2O (R08032, EC 1.14.14.82). Catalysed by flavonoid 3'-monooxygenase: 110636257, 110635515.
  Liquiritigenin => Butin. Liquiritigenin + [Reduced NADPH---hemoprotein reductase] + Oxygen <=> Butin + [Oxidized NADPH---hemoprotein reductase] + H2O (R08002, EC 1.14.14.82). Catalysed by flavonoid 3'-monooxygenase: 110636257, 110635515.
  Liquiritigenin => 7,4'-Dihydroxyflavone. Liquiritigenin + [Reduced NADPH---hemoprotein reductase] + Oxygen <=> 7,4'-Dihydroxyflavone + [Oxidized NADPH---hemoprotein reductase] + 2 H2O (R12277, EC 1.14.19.76). Catalysed by flavone synthase II: 110637536, 110670394, 110639710.
  Cinnamoyl-CoA => Pinocembrin chalcone. Cinnamoyl-CoA + 3 Malonyl-CoA <=> Pinocembrin chalcone + 4 CoA + 3 CO2 (R07987, EC 2.3.1.74). Catalysed by chalcone synthase: 110648892, 110640364, 110638830, 110641350, 110633200.
  Pinocembrin chalcone <=> Pinocembrin (R07990, EC 5.5.1.6). Catalysed by chalcone isomerase: 110668057, 110651405, 110633904.
  Pinocembrin => Pinobanksin. Pinocembrin + 2-Oxoglutarate + Oxygen <=> Pinobanksin + Succinate + CO2 (R07993, EC 1.14.11.9). Catalysed by naringenin 3-dioxygenase: 110642838, 110641151.
  Pinobanksin => Galangin. Pinobanksin + 2-Oxoglutarate + Oxygen <=> Galangin + Succinate + CO2 + H2O (R08082, EC 1.14.20.6). Catalysed by flavonol synthase: 110654972, 110655043, 110665573.
  Cinnamoyl-CoA => p-Coumaroyl-CoA. Cinnamoyl-CoA + [Reduced NADPH---hemoprotein reductase] + Oxygen <=> p-Coumaroyl-CoA + [Oxidized NADPH---hemoprotein reductase] + H2O (R08815, EC 1.14.14.91). Catalysed by trans-cinnamate 4-monooxygenase: 110653493, 110665143, 110637148.

Modules complete in this genome
  Flavanone biosynthesis, phenylalanine => naringenin (M00137)
  Flavonoid biosynthesis, naringenin => pelargonidin (M00138)
  Flavanone biosynthesis, p-coumaroyl-CoA => liquiritigenin (M00940)
